Lelliottia_amnigena_S28_bc28__testmultiplegenomes_RAST_fbamodel_SEED_model (TheMEMOLab/SalmonMicrobialGenomeAtlas_SMGA): Pantothenate and CoA biosynthesis
Organism: Lelliottia amnigena
13 reactions and 12 genes.
The model file names no subsystems; reactions are grouped by the subsystem or pathway that their identifiers have in BiGG, VMH, KEGG or MetaCyc, so a group may be only a fragment of its pathway.

1. ATP:pantothenate 4'-phosphotransferase (rxn12510_c0), EC 2.7.1.33
   ATP + PAN → ADP + H+ + 4-phosphopantothenate  (cytosol_0)
   Genes: Lelliottia_amnigena_S28_bc28__testmultiplegenomes.RAST.CDS.2077

2. 4 Phosphopantothenate L cysteine ligase (rxn09177_c0), EC 6.3.2.5
   CTP + L-Cysteine + 4-phosphopantothenate → PPi + CMP + 2 H+ + (R)-4'-Phosphopantothenoyl-L-cysteine  (cytosol_0)
   Genes: Lelliottia_amnigena_S28_bc28__testmultiplegenomes.RAST.CDS.2177

3. N-[(R)-4'-Phosphopantothenoyl]-L-cysteine carboxy-lyase (rxn02341_c0), EC 4.1.1.36
   H+ + (R)-4'-Phosphopantothenoyl-L-cysteine → CO2 + Phosphopantetheine  (cytosol_0)
   Genes: Lelliottia_amnigena_S28_bc28__testmultiplegenomes.RAST.CDS.2177

4. ATP:pantetheine-4'-phosphate adenylyltransferase (rxn02175_c0), EC 2.7.7.3
   ATP + Phosphopantetheine → PPi + Dephospho-CoA  (cytosol_0)
   Genes: Lelliottia_amnigena_S28_bc28__testmultiplegenomes.RAST.CDS.2172

5. ATP:dephospho-CoA 3'-phosphotransferase (rxn00100_c0), EC 2.7.1.24
   ATP + Dephospho-CoA → ADP + CoA + H+  (cytosol_0)
   Genes: Lelliottia_amnigena_S28_bc28__testmultiplegenomes.RAST.CDS.1564

6. 4 Phosphopantothenate L cysteine ligase (rxn12512_c0), EC 6.3.2.5, 6.3.2.51
   ATP + L-Cysteine + 4-phosphopantothenate → PPi + AMP + 2 H+ + (R)-4'-Phosphopantothenoyl-L-cysteine  (cytosol_0)
   Genes: Lelliottia_amnigena_S28_bc28__testmultiplegenomes.RAST.CDS.2177

7. Pantoate NADP plus 2 oxidoreductase (rxn01790_c0), EC 1.1.1.169
   NADP + Pantoate ⇌ NADPH + H+ + 2-Dehydropantoate  (cytosol_0)
   Genes: Lelliottia_amnigena_S28_bc28__testmultiplegenomes.RAST.CDS.1346 or Lelliottia_amnigena_S28_bc28__testmultiplegenomes.RAST.CDS.4430

8. 5 10 Methylenetetrahydrofolate 3 methyl 2 oxobutanoate hydroxymethyltransferase (rxn00912_c0), EC 2.1.2.11
   H2O + 3-Methyl-2-oxobutanoate + 5-10-Methylenetetrahydrofolate ⇌ Tetrahydrofolate + 2-Dehydropantoate  (cytosol_0)
   Genes: Lelliottia_amnigena_S28_bc28__testmultiplegenomes.RAST.CDS.1524

9. ATP:pantothenate 4'-phosphotransferase (rxn02128_c0), EC 2.7.1.33, 2.7.1.34
   ATP + Pantetheine → ADP + H+ + Phosphopantetheine  (cytosol_0)
   Genes: Lelliottia_amnigena_S28_bc28__testmultiplegenomes.RAST.CDS.2077

10. 2,3-Dihydroxy-3-methylbutanoate:NADP+ oxidoreductase (isomerizing) (rxn02186_c0), EC 1.1.1.86
   NADPH + H+ + ALCTT ⇌ NADP + 2,3-Dihydroxy-isovalerate  (cytosol_0)
   Genes: Lelliottia_amnigena_S28_bc28__testmultiplegenomes.RAST.CDS.2467 or Lelliottia_amnigena_S28_bc28__testmultiplegenomes.RAST.CDS.2468

11. 2,3-Dihydroxy-3-methylbutanoate hydro-lyase (rxn00898_c0), EC 4.2.1.9
   2,3-Dihydroxy-isovalerate → H2O + 3-Methyl-2-oxobutanoate  (cytosol_0)
   Genes: Lelliottia_amnigena_S28_bc28__testmultiplegenomes.RAST.CDS.2464

12. [Acyl-carrier-protein] 4'-pantetheine-phosphohydrolase (rxn06022_c0), EC 3.1.4.14
   H2O + ACP → 2 H+ + Phosphopantetheine + apo-ACP  (cytosol_0)
   Genes: Lelliottia_amnigena_S28_bc28__testmultiplegenomes.RAST.CDS.1367

13. CoA:apo-[acyl-carrier-protein] pantetheinephosphotransferase (rxn06023_c0), EC 2.7.8.-, 2.7.8.7
   CoA + apo-ACP ⇌ Adenosine 3-5-bisphosphate + ACP  (cytosol_0)
   Genes: Lelliottia_amnigena_S28_bc28__testmultiplegenomes.RAST.CDS.3572